# Tusc1
Organism: Rattus norvegicus (translated from human by orthology)
Evidence: text mining, prediction, high-throughput screens or automatic expansion of pathway diagrams; not curated as such by hand
Identifier: A0A8I5ZZN7

Text-mined or predicted regulation:
1. Transcription factors without a cited paper, each regulates transcription of Tusc1: A0A8I5ZMQ8, Foxa1, Gata2, Prdm14, Runx1, Tfap2c [PAZAR, DoRothEA confidence D]